Protein digestion and absorption - Bubalus bubalis (water buffalo)
KEGG pathway bbub04974
Organism: Bubalus bubalis (water buffalo) (Eukaryotes > Animals > Mammals > Artiodactyla)
Genes are placed on KEGG's reference pathway by orthology. The organism may not use every step.
Class: Organismal Systems > Digestive system

Protein is a dietary component essential for nutritional homeostasis in humans. Normally, ingested protein undergoes a complex series of degradative processes following the action of gastric, pancreatic and small intestinal enzymes. The result of this proteolytic activity is a mixture of amino acids and small peptides. Amino acids (AAs) are transported into the enterocyte (intestinal epithelial cell) by a variety of AA transporters that are specific for cationic (basic) AA, neutral AA, and anionic (acidic) AA. Small peptides are absorbed into enterocytes by the PEPT1 transporter. Inside enterocytes peptides are hydrolyzed, and the resulting amino acids are released together with those absorbed by AA transporters into blood via multiple, basolateral, AA transporters. Hydrolysis-resistant peptides, however, are transported out of the cells by a basolateral peptide transporter that has not been identified molecularly.

Interactions and regulation (reference wiring, genes placed by orthology):
  Key: -> activation, -| inhibition, => induced expression, =| repressed expression, --- binding, -+- dissociation, ..> indirect effect, -/- lost interaction, ... state change.
  Hydrochloric acid -> PAG10

Genes:
  DPP4 (102415213): dipeptidyl peptidase 4 [K01278; EC 3.4.14.5]
  PRCP (102405156): lysosomal Pro-X carboxypeptidase [K01285; EC 3.4.16.2]
  CPB1 (102406620): carboxypeptidase B [K01291; EC 3.4.17.2]
  CPB2 (102390937): carboxypeptidase B2 [K01300; EC 3.4.17.20]
  102400939: anionic trypsin isoform X2 [K01312; EC 3.4.21.4]
  102403209: cationic trypsin [K01312; EC 3.4.21.4]
  102403534: cationic trypsin [K01312; EC 3.4.21.4]
  102404335: pancreatic endopeptidase E [K01345; EC 3.4.21.70]
  102411682: pancreatic elastase II [K01346; EC 3.4.21.71]
  MME (102389157): neprilysin isoform X2 [K01389; EC 3.4.24.11]
  MEP1A (102401068): meprin A subunit alpha [K01395; EC 3.4.24.18]
  ATP1A3 (102396896): sodium/potassium-transporting ATPase subunit alpha-3 isoform X1 [K01539; EC 7.2.2.13]
  ATP1A1 (102404308): sodium/potassium-transporting ATPase subunit alpha-1 [K01539; EC 7.2.2.13]
  ATP1A2 (102405290): sodium/potassium-transporting ATPase subunit alpha-2 [K01539; EC 7.2.2.13]
  ATP1A4 (102405960): sodium/potassium-transporting ATPase subunit alpha-4 isoform X2 [K01539; EC 7.2.2.13]
  ATP1B3 (102389327): sodium/potassium-transporting ATPase subunit beta-3 [K01540]
  ATP1B1 (102391404): sodium/potassium-transporting ATPase subunit beta-1 [K01540]
  ATP1B4 (102393025): protein ATP1B4 isoform X1 [K01540]
  ATP1B2 (102401420): sodium/potassium-transporting ATPase subunit beta-2 [K01540]
  KCNE3 (102393679): potassium voltage-gated channel Isk-related subfamily E member 3 [K04897]
  KCNK5 (102400515): potassium channel subfamily K member 5 [K04916]
  KCNQ1 (102405916): potassium voltage-gated channel KQT-like subfamily member 1 [K04926]
  KCNN4 (102412110): intermediate conductance calcium-activated potassium channel protein 4 [K04945]
  KCNJ13 (102415584): potassium inwardly-rectifying channel subfamily J member 13 [K05006]
  SLC6A19 (102415755): sodium-dependent neutral amino acid transporter B(0)AT1 [K05334]
  SLC1A1 (102410542): excitatory amino acid transporter 3 [K05612]
  SLC1A5 (102404692): neutral amino acid transporter B(0) [K05616]
  SLC8A3 (102394134): sodium/calcium exchanger 3 isoform X1 [K05849]
  SLC8A1 (102396230): sodium/calcium exchanger 1 isoform X2 [K05849]
  SLC8A2 (102399169): sodium/calcium exchanger 2 isoform X2 [K05849]
  PAG10 (102390839): LOW QUALITY PROTEIN: pregnancy-associated glycoprotein 1 [K06002; EC 3.4.23.1]
  COL1A1 (102391895): collagen alpha-1(I) chain isoform X2 [K06236]
  COL1A2 (102414428): collagen alpha-2(I) chain isoform X1 [K06236]
  COL4A4 (102389047): collagen alpha-4(IV) chain isoform X2 [K06237]
  COL4A5 (102399306): collagen alpha-5(IV) chain isoform X5 [K06237]
  COL4A2 (102403266): collagen alpha-2(IV) chain [K06237]
  COL4A1 (102405654): collagen alpha-1(IV) chain [K06237]
  COL4A6 (102410702): collagen alpha-6(IV) chain isoform X1 [K06237]
  COL4A3 (102416276): collagen alpha-3(IV) chain isoform X1 [K06237]
  COL6A1 (102389816): collagen alpha-1(VI) chain precursor [K06238]
  102391810: LOW QUALITY PROTEIN: collagen alpha-4(VI) chain [K06238]
  COL6A3 (102392465): collagen alpha-3(VI) chain isoform X9 [K06238]
  102393741: collagen alpha-6(VI) chain isoform X2 [K06238]
  COL6A5 (102394387): collagen alpha-5(VI) chain isoform X3 [K06238]
  COL6A2 (102397245): collagen alpha-2(VI) chain isoform X1 [K06238]
  SLC3A2 (102412834): 4F2 cell-surface antigen heavy chain [K06519]
  COL18A1 (102395494): collagen alpha-1(XVIII) chain isoform X8 [K06823]
  COL17A1 (102415719): collagen type XVII alpha [K07603]
  COL9A1 (102391279): collagen alpha-1(IX) chain [K08131]
  COL9A2 (102400772): collagen alpha-2(IX) chain isoform X2 [K08131]
  COL9A3 (123464893): collagen alpha-3(IX) chain isoform X1 [K08131]
  COL12A1 (102397550): collagen type XII alpha [K08132]
  COL14A1 (102389728): collagen type XIV alpha [K08133]
  COL15A1 (102398398): collagen type XV alpha [K08135]
  SLC16A10 (102405318): monocarboxylate transporter 10 [K08187]
  MEP1B (102394983): meprin B [K08606; EC 3.4.24.63]
  CPA1 (102406832): carboxypeptidase A1 [K08779; EC 3.4.17.1]
  CPA3 (102406290): mast cell carboxypeptidase A [K08780; EC 3.4.17.1]
  ACE2 (102409199): angiotensin-converting enzyme 2 isoform X1 [K09708; EC 3.4.17.23]
  SLC7A8 (102401439): large neutral amino acids transporter small subunit 2 isoform X1 [K13781]
  SLC7A7 (102415494): Y+L amino acid transporter 1 isoform X1 [K13867]
  102404280: b(0,+)-type amino acid transporter 1-like [K13868]
  SLC7A9 (102414015): B(0,+)-type amino acid transporter 1 isoform X1 [K13868]
  SLC15A1 (102400572): solute carrier family 15 member 1 isoform X1 [K14206]
  SLC38A2 (102394570): sodium-coupled neutral amino acid transporter 2 isoform X1 [K14207]
  XPNPEP2 (102411103): Xaa-Pro aminopeptidase 2 [K14208; EC 3.4.11.9]
  102406175: proton-coupled amino acid transporter 1 isoform X1 [K14209]
  SLC36A2 (102406504): proton-coupled amino acid transporter 2 isoform X1 [K14209]
  102408444: proton-coupled amino acid transporter 3 [K14209]
  SLC36A4 (102408942): proton-coupled amino acid transporter 4 isoform X1 [K14209]
  SLC3A1 (102411829): neutral and basic amino acid transport protein rBAT [K14210]
  ELN (102391978): elastin [K14211]
  COL13A1 (102391074): collagen type XIII alpha [K16617]
  COL7A1 (102405985): collagen type VII alpha [K16628]
  COL21A1 (102389834): collagen type XXI alpha [K16629]
  COL22A1 (102396959): collagen type XXII alpha [K16630]
  COL10A1 (102389861): collagen type X alpha [K19479]
  COL2A1 (102403678): collagen alpha-1(II) chain isoform X2 [K19719]
  COL3A1 (102394969): collagen type III alpha [K19720]
  COL5A2 (102395275): collagen type V/XI/XXIV/XXVII, alpha [K19721]
  COL11A2 (102395601): collagen type V/XI/XXIV/XXVII, alpha [K19721]
  COL24A1 (102406262): collagen type V/XI/XXIV/XXVII, alpha [K19721]
  COL5A3 (102407916): collagen type V/XI/XXIV/XXVII, alpha [K19721]
  COL11A1 (102411572): collagen type V/XI/XXIV/XXVII, alpha [K19721]
  COL5A1 (102414254): collagen type V/XI/XXIV/XXVII, alpha [K19721]
  COL27A1 (102415572): collagen type V/XI/XXIV/XXVII, alpha [K19721]
  COL8A1 (102398637): collagen type VIII alpha [K23455]
  COL8A2 (102415548): collagen type VIII alpha [K23455]
  COL28A1 (102407731): collagen type XXVIII alpha [K23619]
  COL16A1 (102397619): collagen type XVI alpha [K24339]
  COL19A1 (102390934): collagen type XIX alpha [K24340]
  COL23A1 (102394574): collagen type XXIII alpha [K24355]
  COL25A1 (102390242): collagen type XXV alpha [K24356]
  COL20A1 (102416355): collagen type XX alpha [K24357]
  COL26A1 (102389806): collagen type XXVI alpha (EMI domain-containing protein 2) [K24358]
